L-serine biosynthesis in Mesorhizobium delmotii

Class: Amino-acid biosynthesis. Proteins placed by automatic annotation (unreviewed entries).

Sub-pathway: L-serine from 3-phospho-D-glycerate
Step 1 of 3: phosphoglycerate dehydrogenase (EC 1.1.1.95). Genes: serA (BQ8482_350041, A0A2P9AQI3)
  (2R)-3-phosphoglycerate + NAD(+) = 3-phosphooxypyruvate + NADH + H(+) [RHEA:12641]
Step 2 of 3: phosphoserine transaminase (EC 2.6.1.52). Genes: serC (BQ8482_350040, A0A2P9AQK2)
  O-phospho-L-serine + 2-oxoglutarate = 3-phosphooxypyruvate + L-glutamate [RHEA:14329]
  4-(phosphooxy)-L-threonine + 2-oxoglutarate = (R)-3-hydroxy-2-oxo-4-phosphooxybutanoate + L-glutamate [RHEA:16573]
Step 3 of 3: phosphoserine phosphatase (EC 3.1.3.3). Genes: BQ8482_90167 (A0A2P9AX88)
  O-phospho-D-serine + H2O = D-serine + phosphate [RHEA:24873]
  O-phospho-L-serine + H2O = L-serine + phosphate [RHEA:21208]
